Glycerophospholipid metabolism - Jatropha curcas (Barbados nut)
KEGG pathway jcu00564
Organism: Jatropha curcas (Barbados nut) (Eukaryotes > Plants > Eudicots > Spurge family)
The steps and any description are KEGG's general ones. This genome's genes are matched to them by orthology.
Class: Metabolism > Lipid metabolism

Phosphatidylethanolamine (PE) biosynthesis, ethanolamine => PE (module M00092, complete in this genome):
1) Ethanolamine => Ethanolamine phosphate. ATP + Ethanolamine <=> ADP + Ethanolamine phosphate (R01468, EC 2.7.1.82). Catalysed by choline/ethanolamine kinase: 105631265, CK1 (105645125).
2) Ethanolamine phosphate => CDP-ethanolamine. CTP + Ethanolamine phosphate <=> Diphosphate + CDP-ethanolamine (R02038, EC 2.7.7.14). Catalysed by ethanolamine-phosphate cytidylyltransferase: PECT1 (105649046), 105640105.
3) CDP-ethanolamine => Phosphatidylethanolamine. CDP-ethanolamine + 1,2-Diacyl-sn-glycerol <=> CMP + Phosphatidylethanolamine (R02057, EC 2.7.8.1). Catalysed by ethanolaminephosphotransferase: 105641936.

Phosphatidylcholine (PC) biosynthesis, choline => PC (module M00090, partly present):
1) Choline => Choline phosphate. ATP + Choline <=> ADP + Choline phosphate (R01021, EC 2.7.1.32). Catalysed by choline/ethanolamine kinase: 105631265, CK1.
2) Choline phosphate => CDP-choline. CTP + Choline phosphate <=> Diphosphate + CDP-choline (R01890, EC 2.7.7.15). Catalysed by choline-phosphate cytidylyltransferase: 105629440.
3) CDP-choline => Phosphatidylcholine. Reaction R01321. No gene is listed for this step.

Phosphatidylethanolamine (PE) biosynthesis, PA => PS => PE (module M00093, partly present):
1) Phosphatidate => CDP-diacylglycerol. CTP + Phosphatidate <=> Diphosphate + CDP-diacylglycerol (R01799, EC 2.7.7.41). Catalysed by phosphatidate cytidylyltransferase: 105633021, 105649263, 105643164.
2) CDP-diacylglycerol => Phosphatidylserine. Reaction R01800. No gene is listed for this step.
3) Phosphatidylserine => Phosphatidylethanolamine. Phosphatidylserine <=> Phosphatidylethanolamine + CO2 (R02055, EC 4.1.1.65). Catalysed by phosphatidylserine decarboxylase: 105629669, PSD1 (105632283).

Further reactions:
Phosphatidyl-N-methylethanolamine => Phosphatidyl-N-dimethylethanolamine. S-Adenosyl-L-methionine + Phosphatidyl-N-methylethanolamine <=> S-Adenosyl-L-homocysteine + Phosphatidyl-N-dimethylethanolamine (R03424, EC 2.1.1.71). Catalysed by phosphatidyl-N-methylethanolamine N-methyltransferase: PLMT (105630312).
Phosphatidyl-N-dimethylethanolamine => Phosphatidylcholine. S-Adenosyl-L-methionine + Phosphatidyl-N-dimethylethanolamine <=> S-Adenosyl-L-homocysteine + Phosphatidylcholine (R01320, EC 2.1.1.71). Catalysed by phosphatidyl-N-methylethanolamine N-methyltransferase: PLMT.
Phosphatidylcholine => Phosphatidate. Phosphatidylcholine + H2O <=> Phosphatidate + Choline (R01310, EC 3.1.4.4). Catalysed by phospholipase D1/2: PLDALPHA2 (105634864), 105628511, 105628512, PLDEPSILON (105631479), PLDP1 (105643475), 105633323, 105643068, 105637642, 105645909, 105639370, 105635283, 105647467; phospholipase D3/4: 105637551.
Phosphatidate => 1,2-Diacyl-sn-glycerol. Phosphatidate + H2O <=> 1,2-Diacyl-sn-glycerol + Orthophosphate (R02239, EC 3.1.3.4). Catalysed by phosphatidate phosphatase LPIN: 105633653, PAH2 (105633654); diacylglycerol diphosphate phosphatase / phosphatidate phosphatase: 105636725, PAP (105636922), 105636923, 105638770.
1,2-Diacyl-sn-glycerol => Phosphatidate. ATP + 1,2-Diacyl-sn-glycerol <=> ADP + Phosphatidate (R02240, EC 2.7.1.107). Catalysed by diacylglycerol kinase (ATP): 105632828, 105647007, 105646264, DGK3 (105638295), DGK1 (105640604).
Phosphatidylcholine => Choline phosphate + 1,2-Diacyl-sn-glycerol. Phosphatidylcholine + H2O <=> 1,2-Diacyl-sn-glycerol + Choline phosphate (R01312, EC 3.1.4.3). Catalysed by phospholipase C: NPC2 (105628991), NPC1 (105630481), NPC6 (105648787), 105632510.
Phosphatidylcholine => 1-Acyl-sn-glycero-3-phosphocholine. Phosphatidylcholine + H2O <=> 1-Acyl-sn-glycero-3-phosphocholine + Fatty acid (R01315, EC 3.1.1.4). Catalysed by secretory phospholipase A2: PLA2-ALPHA (105643933); TAG lipase / steryl ester hydrolase / phospholipase A2 / LPA acyltransferase: SDP1 (105645069).
1-Acyl-sn-glycero-3-phosphocholine => Phosphatidylcholine. Acyl-CoA + 1-Acyl-sn-glycero-3-phosphocholine <=> CoA + Phosphatidylcholine (R01318, EC 2.3.1.23). Catalysed by lysophosphatidylcholine acyltransferase / lyso-PAF acetyltransferase: 105633755, 105643072.
Phosphatidylcholine => 2-Acyl-sn-glycero-3-phosphocholine. Phosphatidylcholine + H2O <=> 2-Acyl-sn-glycero-3-phosphocholine + Fatty acid (R01316, EC 3.1.1.32). Catalysed by phospholipase A1: 105643224, 105643375; phospholipase A1: 105635549, 105644908.
sn-Glycero-3-phosphocholine => sn-Glycerol 3-phosphate + Choline. sn-Glycero-3-phosphocholine + H2O <=> Choline + sn-Glycerol 3-phosphate (R01030, EC 3.1.4.46). Catalysed by glycerophosphoryl diester phosphodiesterase: GDPD6 (105640634); glycerophosphodiester phosphodiesterase: 105630178, 105644865.
sn-Glycerol 3-phosphate <=> Glycerone phosphate. sn-Glycerol 3-phosphate + NAD+ <=> Glycerone phosphate + NADH + H+ (R00842, EC 1.1.1.8). Catalysed by glycerol-3-phosphate dehydrogenase (NAD+): GPDH (105631178), GPDHP (105633526), GLY1 (105649170).
1-Acyl-sn-glycerol 3-phosphate => Phosphatidate. Phosphatidate + CoA <=> 1-Acyl-sn-glycerol 3-phosphate + Acyl-CoA (R02241, EC 2.3.1.51). Catalysed by 1-acyl-sn-glycerol-3-phosphate acyltransferase: ATS2 (105633522); lysocardiolipin and lysophospholipid acyltransferase: LPAT5 (105631921), LPAT4 (105633742); lysophosphatidic acid acyltransferase / lysophosphatidylinositol acyltransferase: LPAT2 (105634720), LPAT3 (105648809); TAG lipase / steryl ester hydrolase / phospholipase A2 / LPA acyltransferase: SDP1.
sn-Glycerol 3-phosphate <=> Glycerone phosphate. sn-Glycerol 3-phosphate + FAD <=> Glycerone phosphate + FADH2 (R00848, EC 1.1.5.3). Catalysed by glycerol-3-phosphate dehydrogenase: SDP6 (105641100).
sn-Glycerol 3-phosphate => 1-Acyl-sn-glycerol 3-phosphate. sn-Glycerol 3-phosphate + Acyl-CoA <=> 1-Acyl-sn-glycerol 3-phosphate + CoA (R00851, EC 2.3.1.15). Catalysed by glycerol-3-phosphate O-acyltransferase: ATS1 (105640970); glycerol-3-phosphate O-acyltransferase 3/4: GPAT9 (105630072); glycerol-3-phosphate acyltransferase: GPAT1 (105629551), GPAT6 (105646620), 105647393, 105647808, 105638854, 105638856, GPAT3 (105642646).
CDP-glycerol => sn-Glycerol 3-phosphate. CDP-glycerol + H2O <=> CMP + sn-Glycerol 3-phosphate (R00855, EC 3.6.1.16). Catalysed by manganese-dependent ADP-ribose/CDP-alcohol diphosphatase: 105640292.
Acyl-CoA + sn-Glycerol 3-phosphate => 2-Acyl-sn-glycerol 3-phosphate. sn-Glycerol 3-phosphate + Acyl-CoA <=> 2-Acyl-sn-glycerol 3-phosphate + CoA (R06872, EC 2.3.1.198). Catalysed by glycerol-3-phosphate acyltransferase: GPAT1, GPAT6, 105647393, 105647808, 105638854, 105638856, GPAT3.
Phosphatidylserine => 2-Acyl-sn-glycero-3-phosphoserine. Phosphatidylserine + H2O <=> 2-Acyl-sn-glycero-3-phosphoserine + Fatty acid (R04034, EC 3.1.1.32). Catalysed by phospholipase A1: 105643224, 105643375; phospholipase A1: 105635549, 105644908.
2-Acyl-sn-glycero-3-phosphocholine => sn-Glycero-3-phosphocholine. 2-Acyl-sn-glycero-3-phosphocholine + H2O <=> sn-Glycero-3-phosphocholine + Fatty acid (R02747, EC 3.1.1.5). Catalysed by lysophospholipase II: 105634898, 105639320.
Phosphatidylethanolamine => Phosphatidate. Phosphatidylethanolamine + H2O <=> Ethanolamine + Phosphatidate (R02051, EC 3.1.4.4). Catalysed by phospholipase D1/2: PLDALPHA2, 105628511, 105628512, PLDEPSILON, PLDP1, 105633323, 105643068, 105637642, 105645909, 105639370, 105635283, 105647467; phospholipase D3/4: 105637551.
Phosphatidylethanolamine => Ethanolamine phosphate + 1,2-Diacyl-sn-glycerol. Phosphatidylethanolamine + H2O <=> 1,2-Diacyl-sn-glycerol + Ethanolamine phosphate (R02052, EC 3.1.4.3). Catalysed by phospholipase C: NPC2, NPC1, NPC6, 105632510.
Ethanolamine phosphate => N-Methylethanolamine phosphate. S-Adenosyl-L-methionine + Ethanolamine phosphate <=> S-Adenosyl-L-homocysteine + N-Methylethanolamine phosphate (R02037, EC 2.1.1.103). Catalysed by phosphoethanolamine N-methyltransferase: 105647162, 105647160.
N-Methylethanolamine phosphate => Phosphodimethylethanolamine. S-Adenosyl-L-methionine + N-Methylethanolamine phosphate <=> S-Adenosyl-L-homocysteine + Phosphodimethylethanolamine (R06868, EC 2.1.1.103). Catalysed by phosphoethanolamine N-methyltransferase: 105647162, 105647160.
Phosphodimethylethanolamine => Choline phosphate. S-Adenosyl-L-methionine + Phosphodimethylethanolamine <=> S-Adenosyl-L-homocysteine + Choline phosphate (R06869, EC 2.1.1.103). Catalysed by phosphoethanolamine N-methyltransferase: 105647162, 105647160.
Phosphatidylethanolamine => 1-Acyl-sn-glycero-3-phosphoethanolamine. Phosphatidylethanolamine + H2O <=> 1-Acyl-sn-glycero-3-phosphoethanolamine + Fatty acid (R02053, EC 3.1.1.4). Catalysed by secretory phospholipase A2: PLA2-ALPHA; TAG lipase / steryl ester hydrolase / phospholipase A2 / LPA acyltransferase: SDP1.
sn-Glycero-3-phosphoethanolamine => Ethanolamine + sn-Glycerol 3-phosphate. sn-Glycero-3-phosphoethanolamine + H2O <=> Ethanolamine + sn-Glycerol 3-phosphate (R01470, EC 3.1.4.46). Catalysed by glycerophosphoryl diester phosphodiesterase: GDPD6; glycerophosphodiester phosphodiesterase: 105630178, 105644865.
Phosphatidylethanolamine => 2-Acyl-sn-glycero-3-phosphoethanolamine. Phosphatidylethanolamine + H2O <=> 2-Acyl-sn-glycero-3-phosphoethanolamine + Fatty acid (R02054, EC 3.1.1.32). Catalysed by phospholipase A1: 105643224, 105643375; phospholipase A1: 105635549, 105644908.
2-Acyl-sn-glycero-3-phosphoethanolamine => sn-Glycero-3-phosphoethanolamine. 2-Acyl-sn-glycero-3-phosphoethanolamine + H2O <=> Fatty acid + sn-Glycero-3-phosphoethanolamine (R03417, EC 3.1.1.5). Catalysed by lysophospholipase II: 105634898, 105639320.
CDP-diacylglycerol => Phosphatidylglycerophosphate. CDP-diacylglycerol + sn-Glycerol 3-phosphate <=> CMP + Phosphatidylglycerophosphate (R01801, EC 2.7.8.5). Catalysed by CDP-diacylglycerol---glycerol-3-phosphate 3-phosphatidyltransferase: 105635159.
Phosphatidylglycerophosphate => Phosphatidylglycerol. Phosphatidylglycerophosphate + H2O <=> Phosphatidylglycerol + Orthophosphate (R02029, EC 3.1.3.27). Catalysed by phosphatidylglycerophosphatase: 105637323.
Phosphatidylglycerol => 1,2-Diacyl-sn-glycerol + 1,2-Diacyl-sn-glycerol. Phosphatidylglycerol + H2O <=> 1,2-Diacyl-sn-glycerol + sn-Glycerol 3-phosphate (R02027, EC 3.1.4.3). Catalysed by phospholipase C: NPC2, NPC1, NPC6, 105632510.
CDP-diacylglycerol + Phosphatidylglycerol => Cardiolipin. Phosphatidylglycerol + CDP-diacylglycerol <=> Cardiolipin + CMP (R02030, EC 2.7.8.41). Catalysed by cardiolipin synthase (CMP-forming): CLS (105649361).
Monolysocardiolipin => Cardiolipin. Acyl-CoA + Monolysocardiolipin <=> CoA + Cardiolipin (R09037, EC 2.3.1.-). Catalysed by monolysocardiolipin acyltransferase: 105646322, 105647500; lysocardiolipin and lysophospholipid acyltransferase: LPAT5, LPAT4.
CDP-diacylglycerol => 1-Phosphatidyl-D-myo-inositol. CDP-diacylglycerol + myo-Inositol <=> CMP + 1-Phosphatidyl-D-myo-inositol (R01802, EC 2.7.8.11). Catalysed by CDP-diacylglycerol--inositol 3-phosphatidyltransferase: 105641794.
1-Acylglycerophosphoinositol => 1-Phosphatidyl-D-myo-inositol. Acyl-CoA + 1-Acylglycerophosphoinositol <=> CoA + 1-Phosphatidyl-D-myo-inositol (R09034, EC 2.3.1.-). Catalysed by lysocardiolipin and lysophospholipid acyltransferase: LPAT5, LPAT4; lysophosphatidic acid acyltransferase / lysophosphatidylinositol acyltransferase: LPAT2, LPAT3.
1-Acyl-sn-glycero-3-phosphoglycerol => Phosphatidylglycerol. Acyl-CoA + 1-Acyl-sn-glycero-3-phosphoglycerol <=> CoA + Phosphatidylglycerol (R09036, EC 2.3.1.-). Catalysed by lysophosphatidylcholine acyltransferase / lyso-PAF acetyltransferase: 105633755, 105643072; lysocardiolipin and lysophospholipid acyltransferase: LPAT5, LPAT4.
L-Serine => Ethanolamine. L-Serine <=> Ethanolamine + CO2 (R12757, EC 4.1.1.-). Catalysed by serine decarboxylase: EMB1075 (105629125).

Modules complete in this genome:
Phosphatidylethanolamine (PE) biosynthesis, ethanolamine => PE (M00092)
